L-arabinan degradation in Novosphingobium barchaimii LL02

Class: Glycan metabolism. Proteins placed by automatic annotation (unreviewed entries).

Other members. Genes: V474_06805 (A0A0J7XFG6)
